# Csa16g043020 targets

Organism: Camelina sativa
Source: PlantRegMap
Method: promoter motif matches that lie in conserved elements or pass the FunTFBS conservation filter

Targets with a functional binding site (FunTFBS) (30):
Csa00555s240, Csa00555s250, Csa01g033420, Csa03g009900, Csa03g015510, Csa04g029410, Csa04g029420, Csa04g044760, Csa05g001390, Csa05g085020, Csa06g005130, Csa06g054310, Csa07g034270, Csa07g039260, Csa08g022920, Csa10g013150, Csa10g017090, Csa10g047300, Csa11g014740, Csa11g016960, Csa11g104220, Csa11g104230, Csa12g079730, Csa14g007870, Csa14g014640,
Csa16g028600, Csa17g016610, Csa17g090220, Csa18g033320, Csa19g052230
